Glutathione metabolism in Spirosoma taeanense

Class: Sulfur metabolism. Proteins placed by automatic annotation (unreviewed entries).

Member: glutathione gamma-glutamate hydrolase (EC 3.4.19.13); gamma-glutamyltransferase (EC 2.3.2.2). Genes: ggt (HNV11_12835, A0A6M5Y730), ggt (HNV11_19400, A0A6M5YBQ4)
  glutathione + H2O = L-cysteinylglycine + L-glutamate [RHEA:28807]
  an N-terminal (5-L-glutamyl)-[peptide] + an alpha-amino acid = 5-L-glutamyl amino acid + an N-terminal L-alpha-aminoacyl-[peptide] [RHEA:23904]
  an S-substituted glutathione + H2O = an S-substituted L-cysteinylglycine + L-glutamate [RHEA:59468]
